# RNA processing > organelle machinery > RNA modification > C-to-U RNA editing > PPR-type RNA editing factor activities > RNA editing factor (YS1)

Organism: Gossypium hirsutum
Source: MapMan bin assignment (PLAZA 5.0)

Genes assigned to this bin (2):
- Gohir.A10G118300
- Gohir.D10G148400

Identifier: 16.11.3.3.4.40
Parent bin: RNA processing > organelle machinery > RNA modification > C-to-U RNA editing > PPR-type RNA editing factor activities
